# Nitrogen metabolism - Sinorhizobium garamanticum
KEGG pathway egi00910
Organism: Sinorhizobium garamanticum (Prokaryotes > Bacteria > Alphaproteobacteria > Sinorhizobium)
Derived from the reference map by orthology, which does not show that the pathway is active here.
Class: Metabolism > Energy metabolism

The biological process of the nitrogen cycle is a complex interplay among many microorganisms catalyzing different reactions, where nitrogen is found in various oxidation states ranging from +5 in nitrate to -3 in ammonia. The core nitrogen cycle involves four reduction pathways and two oxidation pathways. Nitrogen fixation is the process of reducing atmospheric molecular nitrogen to ammonia, a biologically useful reduced form incorporated into amino acids and other vital compounds. The ability of fixing atmospheric nitrogen by the nitrogenase enzyme complex is present in restricted prokaryotes (diazotrophs). The other reduction pathways are assimilatory nitrate reduction and dissimilatory nitrate reduction both for conversion to ammonia, and denitrification. Denitrification is a respiration in which nitrate or nitrite is reduced as a terminal electron acceptor under low oxygen or anoxic conditions, producing gaseous nitrogen compounds (N2, NO and N2O) to the atmosphere. The two oxidation pathways are nitrification and anaerobic ammonium oxidation (anammox). Nitrification is the oxidation of ammonia (NH3) with oxygen into nitrite followed by the oxidation of nitrite into nitrate. The first step is performed by ammonia-oxidizing microorganisms (e.g., Nitrosomonas and Nitrosococcus) and the second step by nitrite-oxidizing microorganisms (e.g., Nitrobacter). Anammox is a biochemical process of oxidizing ammonium (NH4+) into dinitrogen gas (N2) using nitrite as an electron acceptor. It occurs in the anammoxosome, a membrane bound compartment inside the cytoplasm, of anammox bacteria (e.g., Planctomycetes).

Assimilatory nitrate reduction, nitrate => ammonia (module M00531, complete in this genome)
1) Nitrate <=> Nitrite. Nitrite + Acceptor + H2O <=> Nitrate + Reduced acceptor (R00798, EC 1.7.99.-). Catalysed by assimilatory nitrate reductase catalytic subunit: PZN02_005172; nitrate reductase (cytochrome): napA (PZN02_005218); nitrate reductase (cytochrome), electron transfer subunit: PZN02_005217.
2) Nitrite => Ammonia. Ammonia + 3 NAD+ + 2 H2O <=> Nitrite + 3 NADH + 3 H+ (R00787, EC 1.7.1.4). Catalysed by nitrite reductase [NAD(P)H] small subunit: nirD (PZN02_005171); nitrite reductase [NAD(P)H] large subunit: nirB (PZN02_005170). Alternatively: Ammonia + 3 NADP+ + 2 H2O <=> Nitrite + 3 NADPH + 3 H+ (R00789, EC 1.7.1.4). Catalysed by nitrite reductase [NAD(P)H] small subunit: nirD; nitrite reductase [NAD(P)H] large subunit: nirB.

Further reactions
  Nitrogen => Ammonia. 16 ATP + Nitrogen + 8 Reduced ferredoxin + 8 H+ + 16 H2O <=> 16 Orthophosphate + 16 ADP + 8 Oxidized ferredoxin + 2 Ammonia + Hydrogen (R05185, EC 1.18.6.1). Catalysed by nitrogenase molybdenum-iron protein alpha chain: nifD (PZN02_006243); nitrogenase iron protein NifH: nifH (PZN02_006242); nitrogenase molybdenum-iron protein beta chain: nifK (PZN02_006244).
  Nitrate => Nitrite. 2 Ferrocytochrome + Nitrate <=> 2 Ferricytochrome + Nitrite + H2O (R03071, EC 1.9.6.1). Catalysed by nitrate reductase (cytochrome): napA.
  Ammonia => L-Glutamine. ATP + L-Glutamate + Ammonia <=> ADP + Orthophosphate + L-Glutamine (R00253, EC 6.3.1.2). Catalysed by glutamine synthetase: PZN02_000530, PZN02_002117, PZN02_002470, glnA (PZN02_003469), glnA (PZN02_004191), PZN02_005769.
  L-Glutamate <=> Ammonia. L-Glutamate + NAD+ + H2O <=> 2-Oxoglutarate + Ammonia + NADH + H+ (R00243, EC 1.4.1.2). Catalysed by glutamate dehydrogenase: PZN02_001273.
  L-Glutamate <=> Ammonia. L-Glutamate + NADP+ + H2O <=> 2-Oxoglutarate + Ammonia + NADPH + H+ (R00248, EC 1.4.1.13). Catalysed by glutamate synthase (NADPH) large chain: gltB (PZN02_001745); glutamate synthase (NADPH) small chain: PZN02_001746.
  L-Glutamine => L-Glutamate. 2 L-Glutamate + NADP+ <=> L-Glutamine + 2-Oxoglutarate + NADPH + H+ (R00114, EC 1.4.1.13). Catalysed by glutamate synthase (NADPH) large chain: gltB; glutamate synthase (NADPH) small chain: PZN02_001746.
  CO2 => HCO3-. HCO3- + H+ <=> CO2 + H2O (R10092, EC 4.2.1.1). Catalysed by carbonic anhydrase: PZN02_001275; carbonic anhydrase: PZN02_002968; carbonic anhydrase: PZN02_003191.
  2-Nitropropane => Nitrite. Ethylnitronate + Oxygen + Reduced FMN <=> Acetaldehyde + Nitrite + FMN + H2O (R00025, EC 1.13.12.16). Catalysed by nitronate monooxygenase: PZN02_000714.

Other genes on the map
  PZN02_005167: ABC transporter substrate-binding protein [K15576]
  PZN02_005168: ABC transporter permease [K15577]
  PZN02_005169: nitrate ABC transporter ATP-binding protein [K15578; EC 7.3.2.4]

Compounds on the reference map, across all species
Oxygen; CO2; Ammonia; L-Glutamate; Formate; L-Glutamine; Nitrite; Carbamoyl phosphate; Hydroxylamine; Nitrate; HCO3-; Formamide; Nitric oxide; Nitrogen; Nitrile; Nitrous oxide; Cyanate; Carbamate; Hydrazine; Nitroalkane

Modules complete in this genome
  Assimilatory nitrate reduction, nitrate => ammonia (M00531)
  Nitrogen fixation, nitrogen => ammonia (M00175)

Related pathways
  Arginine biosynthesis; Alanine, aspartate and glutamate metabolism; Cyanoamino acid metabolism; Glyoxylate and dicarboxylate metabolism; Methane metabolism; Other carbon fixation pathways
